Organism: Paroceanicella profunda D4M1, genome GCF_005887635.2 (Alphaproteobacteria); 4 of 7 orthologous groups of one pathway present.

- Dcd, dCTP deaminase (COG0717; EC 3.5.4.13): FDP22_RS17250 (WP_138575987.1, 362 aa)
- Dut, dUTP pyrophosphatase (dUTPase) (COG0756; EC 3.6.1.23): FDP22_RS07305 (WP_138572334.1, 149 aa)
- ThyX, Thymidylate synthase, FAD-dependent (COG1351; EC 2.1.1.148): FDP22_RS06005 (WP_138575777.1, 302 aa)
- Tmk, Thymidylate kinase (COG0125; EC 2.7.4.9): FDP22_RS02485 (WP_138576509.1, 212 aa)
Not found in this genome: NrdD (COG1328), Dut2 (COG4508), ThyA (COG0207)

Pathway or system: Thymidylate biosynthesis.
